# Porphyrin metabolism - Pseudomonas mandelii
KEGG pathway pman00860
Organism: Pseudomonas mandelii (Prokaryotes > Bacteria > other Gammaproteobacteria > Pseudomonas)
Projected from a reference pathway through KEGG orthologs, so not all of it need apply to this organism.
Class: Metabolism > Metabolism of cofactors and vitamins

Porphyrins are a group of chemical compounds with the backbone ring structure consisting of four linked pyrrole units. Metal complexes of porphyrins, as well as those of corrinoids with the one-carbon shorter ring structure, play important biological roles. They include iron-containing heme, magnesium-containing chlorophyll, nickel-containing coenzyme F430 and cobalt-containing cobamide (such as vitamin B12 coenzyme) as shown in this map.

Heme biosynthesis, plants and bacteria, glutamate => heme (module M00121, complete in this genome)
1. L-Glutamate => L-Glutamyl-tRNA(Glu). tRNA(Glu) + L-Glutamate + ATP <=> L-Glutamyl-tRNA(Glu) + Diphosphate + AMP (R05578, EC 6.1.1.17). Catalysed by glutamyl-tRNA synthetase: gltX (OU5_5616).
2. L-Glutamyl-tRNA(Glu) => (S)-4-Amino-5-oxopentanoate. L-Glutamyl-tRNA(Glu) + NADPH + H+ <=> (S)-4-Amino-5-oxopentanoate + tRNA(Glu) + NADP+ (R04109, EC 1.2.1.70). Catalysed by glutamyl-tRNA reductase: hemA (OU5_4444).
3. (S)-4-Amino-5-oxopentanoate => 5-Aminolevulinate. 5-Aminolevulinate <=> (S)-4-Amino-5-oxopentanoate (R02272, EC 5.4.3.8). Catalysed by glutamate-1-semialdehyde 2,1-aminomutase: hemL (OU5_4235), OU5_1386.
4. 5-Aminolevulinate => Porphobilinogen. 2 5-Aminolevulinate <=> Porphobilinogen + 2 H2O (R00036, EC 4.2.1.24). Catalysed by porphobilinogen synthase: OU5_3696, OU5_1336.
5. Porphobilinogen => Hydroxymethylbilane. 4 Porphobilinogen + H2O <=> Hydroxymethylbilane + 4 Ammonia (R00084, EC 2.5.1.61). Catalysed by hydroxymethylbilane synthase: hemC (OU5_3679).
6. Hydroxymethylbilane => Uroporphyrinogen III. Hydroxymethylbilane <=> Uroporphyrinogen III + H2O (R03165, EC 4.2.1.75). Catalysed by uroporphyrinogen-III synthase: hemD (OU5_3680).
7. Uroporphyrinogen III => Coproporphyrinogen III. Uroporphyrinogen III <=> Coproporphyrinogen III + 4 CO2 (R03197, EC 4.1.1.37). Catalysed by uroporphyrinogen decarboxylase: hemE (OU5_3046).
8. Coproporphyrinogen III => Protoporphyrinogen IX. Coproporphyrinogen III + Oxygen <=> Protoporphyrinogen IX + 2 CO2 + 2 H2O (R03220, EC 1.3.3.3). Catalysed by coproporphyrinogen III oxidase: hemF (OU5_3426). Alternatively: Coproporphyrinogen III + 2 S-Adenosyl-L-methionine <=> Protoporphyrinogen IX + 2 CO2 + 2 L-Methionine + 2 5'-Deoxyadenosine (R06895, EC 1.3.98.3). Catalysed by oxygen-independent coproporphyrinogen III oxidase: OU5_5437, OU5_P0225, OU5_P0226, OU5_0476, OU5_0477.
9. Protoporphyrinogen IX => Protoporphyrin. Protoporphyrinogen IX + 3 Acceptor <=> Protoporphyrin + 3 Reduced acceptor (R12605, EC 1.3.99.-). Catalysed by protoporphyrinogen IX oxidase: OU5_4072.
10. Protoporphyrin => Heme. Protoporphyrin + Fe2+ <=> Heme + 2 H+ (R00310, EC 4.98.1.1). Catalysed by protoporphyrin/coproporphyrin ferrochelatase: hemH (OU5_4464).

Cobalamin biosynthesis, aerobic, uroporphyrinogen III => precorrin 2 => cobyrinate a,c-diamide (module M00925, complete in this genome)
1. Uroporphyrinogen III => Precorrin 2. 2 S-Adenosyl-L-methionine + Uroporphyrinogen III <=> 2 S-Adenosyl-L-homocysteine + Precorrin 2 (R03194, EC 2.1.1.107). Catalysed by uroporphyrin-III C-methyltransferase / precorrin-2 dehydrogenase / sirohydrochlorin ferrochelatase: cysG (OU5_1163); uroporphyrin-III C-methyltransferase: OU5_P0216, nirE (OU5_0466), OU5_5404; uroporphyrin-III C-methyltransferase: OU5_3681.
2. Precorrin 2 => Precorrin 3A. S-Adenosyl-L-methionine + Precorrin 2 <=> S-Adenosyl-L-homocysteine + Precorrin 3A + H+ (R03948, EC 2.1.1.130). Catalysed by precorrin-2/cobalt-factor-2 C20-methyltransferase: cobI (OU5_2847).
3. Precorrin 3A => Precorrin 3B. Precorrin 3A + Oxygen + NADH + H+ <=> Precorrin 3B + NAD+ + H2O (R05217, EC 1.14.13.83). Catalysed by precorrin-3B synthase: OU5_2849.
4. Precorrin 3B => Precorrin 4. S-Adenosyl-L-methionine + Precorrin 3B <=> S-Adenosyl-L-homocysteine + Precorrin 4 (R05180, EC 2.1.1.131). Catalysed by cobalt-precorrin 5A hydrolase / cobalt-factor III methyltransferase / precorrin-3B C17-methyltransferase: OU5_2846.
5. Precorrin 4 => Precorrin 5. S-Adenosyl-L-methionine + Precorrin 4 <=> S-Adenosyl-L-homocysteine + Precorrin 5 (R05181, EC 2.1.1.133). Catalysed by precorrin-4/cobalt-precorrin-4 C11-methyltransferase: OU5_0080.
6. Precorrin 5 => Precorrin 6X. Precorrin 6X + Acetate + S-Adenosyl-L-homocysteine <=> Precorrin 5 + S-Adenosyl-L-methionine + H2O (R05219, EC 2.1.1.152). Catalysed by precorrin-6A synthase: OU5_5874.
7. Precorrin 6X => Precorrin 6Y. Precorrin 6Y + NADP+ <=> Precorrin 6X + NADPH + H+ (R05150, EC 1.3.1.54). Catalysed by precorrin-6A/cobalt-precorrin-6A reductase: cobK (OU5_2853).
8. Precorrin 6Y => Precorrin 8X. 2 S-Adenosyl-L-methionine + Precorrin 6Y <=> 2 S-Adenosyl-L-homocysteine + Precorrin 8X + CO2 (R05149, EC 2.1.1.132). Catalysed by precorrin-6B C5,15-methyltransferase / cobalt-precorrin-6B C5,C15-methyltransferase: OU5_2851.
9. Precorrin 8X <=> Hydrogenobyrinate (R05177, EC 5.4.99.61). Catalysed by precorrin-8X/cobalt-precorrin-8 methylmutase: OU5_2848.
10. Hydrogenobyrinate => Hydrogenobyrinate a,c diamide. Hydrogenobyrinate + 2 L-Glutamine + 2 ATP + 2 H2O <=> Hydrogenobyrinate a,c diamide + 2 Orthophosphate + 2 L-Glutamate + 2 ADP (R05224, EC 6.3.5.9). Catalysed by cobyrinic acid a,c-diamide synthase: OU5_5262.
11. Hydrogenobyrinate a,c diamide => Cob(II)yrinate a,c diamide. Hydrogenobyrinate a,c diamide + Cobalt ion + ATP + H2O <=> Cob(II)yrinate a,c diamide + Orthophosphate + ADP + H+ (R05227, EC 6.6.1.2). Catalysed by cobaltochelatase CobN: OU5_0086; cobaltochelatase CobS: OU5_P0456; cobaltochelatase CobT: OU5_P0460.

Cobalamin biosynthesis, cobyrinate a,c-diamide => cobalamin (module M00122, complete in this genome)
1. Cob(II)yrinate a,c diamide => Adenosyl cobyrinate a,c diamide. 2 ATP + 2 Cob(II)yrinate a,c diamide + [Reduced NADPH---hemoprotein reductase] <=> 2 Triphosphate + 2 Adenosyl cobyrinate a,c diamide + [Oxidized NADPH---hemoprotein reductase] (R12184, EC 2.5.1.17). Catalysed by cob(I)alamin adenosyltransferase: OU5_4860; cob(I)alamin adenosyltransferase: OU5_5261.
2. Adenosyl cobyrinate a,c diamide => Adenosyl cobyrinate hexaamide. Adenosyl cobyrinate a,c diamide + 4 L-Glutamine + 4 ATP + 4 H2O <=> Adenosyl cobyrinate hexaamide + 4 L-Glutamate + 4 Orthophosphate + 4 ADP (R05225, EC 6.3.5.10). Catalysed by adenosylcobyric acid synthase: cobQ (OU5_5266).
3. Adenosyl cobyrinate hexaamide => Adenosyl cobinamide. ATP + Adenosyl cobyrinate hexaamide + (R)-1-Aminopropan-2-ol <=> ADP + Orthophosphate + Adenosyl cobinamide (R07302, EC 6.3.1.10). Catalysed by cobalamin biosynthesis protein CobC: OU5_5265; adenosylcobinamide-phosphate synthase: cobD (OU5_5264).
4. Adenosyl cobinamide => Adenosyl cobinamide phosphate. Adenosyl cobinamide + ATP <=> Adenosyl cobinamide phosphate + ADP (R05221, EC 2.7.1.156). Catalysed by adenosylcobinamide kinase / adenosylcobinamide-phosphate guanylyltransferase: cobU (OU5_5267). Alternatively: Adenosyl cobinamide + GTP <=> Adenosyl cobinamide phosphate + GDP (R06558, EC 2.7.1.156). Catalysed by adenosylcobinamide kinase / adenosylcobinamide-phosphate guanylyltransferase: cobU.
* Alternative to steps 3-4: Adenosyl cobyrinate hexaamide => Adenosyl cobinamide phosphate. Adenosyl cobyrinate hexaamide + D-1-Aminopropan-2-ol O-phosphate + ATP <=> Adenosyl cobinamide phosphate + ADP + Orthophosphate (R06529, EC 6.3.1.10). Catalysed by cobalamin biosynthesis protein CobC: OU5_5265; adenosylcobinamide-phosphate synthase: cobD.
5. Adenosyl cobinamide phosphate => Adenosine-GDP-cobinamide. Adenosyl cobinamide phosphate + GTP <=> Adenosine-GDP-cobinamide + Diphosphate (R05222, EC 2.7.7.62). Catalysed by adenosylcobinamide kinase / adenosylcobinamide-phosphate guanylyltransferase: cobU.
6. New starting compound: Dimethylbenzimidazole => N1-(5-Phospho-alpha-D-ribosyl)-5,6-dimethylbenzimidazole. Nicotinate D-ribonucleotide + Dimethylbenzimidazole <=> Nicotinate + N1-(5-Phospho-alpha-D-ribosyl)-5,6-dimethylbenzimidazole + H+ (R04148, EC 2.4.2.21). Catalysed by nicotinate-nucleotide--dimethylbenzimidazole phosphoribosyltransferase: cobT (OU5_5268).
7. N1-(5-Phospho-alpha-D-ribosyl)-5,6-dimethylbenzimidazole => alpha-Ribazole. N1-(5-Phospho-alpha-D-ribosyl)-5,6-dimethylbenzimidazole + H2O <=> alpha-Ribazole + Orthophosphate (R04594, EC 3.1.3.73). Catalysed by alpha-ribazole phosphatase: OU5_5269.
8. Adenosine-GDP-cobinamide + alpha-Ribazole => Cobamide coenzyme. Cobamide coenzyme + GMP <=> Adenosine-GDP-cobinamide + alpha-Ribazole (R05223, EC 2.7.8.26). Catalysed by adenosylcobinamide-GDP ribazoletransferase: cobS (OU5_5270).

Siroheme biosynthesis, glutamyl-tRNA => siroheme (module M00846, complete in this genome)
1. L-Glutamyl-tRNA(Glu) => (S)-4-Amino-5-oxopentanoate. Reaction R04109 (hemA), as in step 2 of module M00121.
2. (S)-4-Amino-5-oxopentanoate => 5-Aminolevulinate. Reaction R02272 (hemL, OU5_1386), as in step 3 of module M00121.
3. 5-Aminolevulinate => Porphobilinogen. Reaction R00036 (OU5_3696, OU5_1336), as in step 4 of module M00121.
4. Porphobilinogen => Hydroxymethylbilane. Reaction R00084 (hemC), as in step 5 of module M00121.
5. Hydroxymethylbilane => Uroporphyrinogen III. Reaction R03165 (hemD), as in step 6 of module M00121.
6. Uroporphyrinogen III => Precorrin 2. Reaction R03194 (cysG, OU5_P0216, nirE, OU5_5404, OU5_3681), as in step 1 of module M00925.
7. Precorrin 2 => Sirohydrochlorin. Precorrin 2 + NAD+ <=> Sirohydrochlorin + NADH + H+ (R03947, EC 1.3.1.76). Catalysed by uroporphyrin-III C-methyltransferase / precorrin-2 dehydrogenase / sirohydrochlorin ferrochelatase: cysG.
8. Sirohydrochlorin => Siroheme. Siroheme + 2 H+ <=> Fe2+ + Sirohydrochlorin (R02864, EC 4.99.1.4). Catalysed by uroporphyrin-III C-methyltransferase / precorrin-2 dehydrogenase / sirohydrochlorin ferrochelatase: cysG.

Cobalamin biosynthesis, anaerobic, uroporphyrinogen III => sirohydrochlorin => cobyrinate a,c-diamide (module M00924, partly present)
1. Uroporphyrinogen III => Precorrin 2. Reaction R03194 (cysG, OU5_P0216, nirE, OU5_5404, OU5_3681), as in step 1 of module M00925.
2. Precorrin 2 => Sirohydrochlorin. Reaction R03947 (cysG), as in step 7 of module M00846.
3. Sirohydrochlorin => Cobalt-sirohydrochlorin. Reaction R05807. No gene is listed for this step.
4. Cobalt-sirohydrochlorin => Cobalt-factor III. Cobalt-sirohydrochlorin + S-Adenosyl-L-methionine <=> Cobalt-factor III + S-Adenosyl-L-homocysteine (R05808, EC 2.1.1.151). Catalysed by precorrin-2/cobalt-factor-2 C20-methyltransferase: cobI.
5. Cobalt-factor III => Cobalt-precorrin 4. S-Adenosyl-L-methionine + Cobalt-factor III + Reduced acceptor <=> S-Adenosyl-L-homocysteine + Cobalt-precorrin 4 + Acceptor (R11580, EC 2.1.1.272). Catalysed by cobalt-precorrin 5A hydrolase / cobalt-factor III methyltransferase / precorrin-3B C17-methyltransferase: OU5_2846.
6. Cobalt-precorrin 4 => Cobalt-precorrin 5A. Cobalt-precorrin 4 + S-Adenosyl-L-methionine <=> Cobalt-precorrin 5A + S-Adenosyl-L-homocysteine (R05810, EC 2.1.1.271). Catalysed by precorrin-4/cobalt-precorrin-4 C11-methyltransferase: OU5_0080.
7. Cobalt-precorrin 5A => Cobalt-precorrin 5B. Cobalt-precorrin 5A + H2O <=> Cobalt-precorrin 5B + Acetaldehyde (R07772, EC 3.7.1.12). Catalysed by cobalt-precorrin 5A hydrolase: OU5_0081; cobalt-precorrin 5A hydrolase / cobalt-factor III methyltransferase / precorrin-3B C17-methyltransferase: OU5_2846.
8. Cobalt-precorrin 5B => Cobalt-precorrin 6. Cobalt-precorrin 5B + S-Adenosyl-L-methionine <=> Cobalt-precorrin 6 + S-Adenosyl-L-homocysteine (R07773, EC 2.1.1.195). Catalysed by cobalt-precorrin-5B (C1)-methyltransferase: cbiD (OU5_2852).
9. Cobalt-precorrin 6 => Cobalt-dihydro-precorrin 6. Cobalt-precorrin 6 + NADH + H+ <=> Cobalt-dihydro-precorrin 6 + NAD+ (R05812, EC 1.3.1.106). Catalysed by precorrin-6A/cobalt-precorrin-6A reductase: cobK.
10. Cobalt-dihydro-precorrin 6 => Cobalt-precorrin 7. Cobalt-dihydro-precorrin 6 + S-Adenosyl-L-methionine <=> Cobalt-precorrin 7 + S-Adenosyl-L-homocysteine + CO2 (R07774, EC 2.1.1.196). Catalysed by precorrin-6B C5,15-methyltransferase / cobalt-precorrin-6B C5,C15-methyltransferase: OU5_2851.
11. Cobalt-precorrin 7 => Cobalt-precorrin 8. Cobalt-precorrin 7 + S-Adenosyl-L-methionine <=> Cobalt-precorrin 8 + S-Adenosyl-L-homocysteine (R07775, EC 2.1.1.289). Catalysed by precorrin-6B C5,15-methyltransferase / cobalt-precorrin-6B C5,C15-methyltransferase: OU5_2851.
12. Cobalt-precorrin 8 <=> Cobyrinate (R05814, EC 5.4.99.60). Catalysed by precorrin-8X/cobalt-precorrin-8 methylmutase: OU5_2848.
13. Cobyrinate => Cob(II)yrinate a,c diamide. Cobyrinate + 2 L-Glutamine + 2 ATP + 2 H2O <=> Cob(II)yrinate a,c diamide + 2 L-Glutamate + 2 ADP + 2 Orthophosphate (R05815, EC 6.3.5.11). Catalysed by cobyrinic acid a,c-diamide synthase: OU5_5262.

Further reactions
* Coproporphyrin III => Fe-coproporphyrin III. Fe-coproporphyrin III + 2 H+ <=> Coproporphyrin III + Fe2+ (R11329, EC 4.99.1.9). Catalysed by protoporphyrin/coproporphyrin ferrochelatase: hemH.
* Siroheme => 12,18-Didecarboxysiroheme. Siroheme <=> 12,18-Didecarboxysiroheme + 2 CO2 (R12000, EC 4.1.1.111). Catalysed by siroheme decarboxylase: OU5_P0214, nirD (OU5_0461), nirL (OU5_P0212), OU5_P0211, nirG (OU5_0463), nirL (OU5_0462), nirH (OU5_0464), nirG (OU5_P0213).
* Cob(I)yrinate a,c diamide => Adenosyl cobyrinate a,c diamide. Cob(I)yrinate a,c diamide + ATP <=> Adenosyl cobyrinate a,c diamide + Triphosphate (R05220, EC 2.5.1.17). Catalysed by cob(I)alamin adenosyltransferase: OU5_4860; cob(I)alamin adenosyltransferase: OU5_5261.
* Uroporphyrinogen I => Coproporphyrinogen I. Uroporphyrinogen I <=> Coproporphyrinogen I + 4 CO2 (R04972, EC 4.1.1.37). Catalysed by uroporphyrinogen decarboxylase: hemE.
* Protoporphyrin => Magnesium protoporphyrin. ATP + Protoporphyrin + Magnesium cation + H2O <=> ADP + Orthophosphate + Magnesium protoporphyrin + 2 H+ (R03877, EC 6.6.1.1). Catalysed by magnesium chelatase subunit I: OU5_0087.
* Fe2+ => Fe3+. Oxygen + 4 Fe2+ + 4 H+ <=> 4 Fe3+ + 2 H2O (R00078, EC 1.16.3.1). Catalysed by bacterioferritin: bfr2 (OU5_4125), OU5_2889, OU5_4764.
* Heme => Heme O. Heme + H2O + trans,trans-Farnesyl diphosphate <=> Heme O + Diphosphate (R07411, EC 2.5.1.141). Catalysed by heme o synthase: cyoE1 (OU5_3377), cyoE2 (OU5_4563).
* Heme O => Heme A. Heme O + H2O + 2 Acceptor <=> Heme A + 2 Reduced acceptor (R07412, EC 1.17.99.9). Catalysed by heme a synthase: OU5_3376.
* Heme => Biliverdin-IX-delta + Fe2+. Heme + 3 Reduced acceptor + 3 Oxygen <=> Biliverdin-IX-delta + CO + Fe2+ + 3 Acceptor + 3 H2O (R11816, EC 1.14.99.58). Catalysed by heme oxygenase (biliverdin-IX-beta and delta-forming): OU5_4783.
* Heme => Biliverdin-IX-beta + Fe2+. Heme + 3 Reduced acceptor + 3 Oxygen <=> Biliverdin-IX-beta + CO + Fe2+ + 3 Acceptor + 3 H2O (R11817, EC 1.14.99.58). Catalysed by heme oxygenase (biliverdin-IX-beta and delta-forming): OU5_4783.
* Dihydro-heme d1 => Heme d1. Dihydro-heme d1 + Acceptor <=> Heme d1 + Reduced acceptor (R12698). Catalysed by dihydro-heme d1 dehydrogenase: OU5_0467, nirN (OU5_P0217).
* Cob(I)alamin => Cobamide coenzyme. ATP + Cob(I)alamin <=> Triphosphate + Cobamide coenzyme (R01492, EC 2.5.1.17). Catalysed by cob(I)alamin adenosyltransferase: OU5_4860; cob(I)alamin adenosyltransferase: OU5_5261.
* Cobinamide => Adenosyl cobinamide. ATP + Cobinamide <=> Triphosphate + Adenosyl cobinamide (R07268, EC 2.5.1.17). Catalysed by cob(I)alamin adenosyltransferase: OU5_4860; cob(I)alamin adenosyltransferase: OU5_5261.

Compounds on the reference map, across all species
L-Glutamate; Heme; Glycine; L-Threonine; Cobamide coenzyme; 5-Aminolevulinate; Bilirubin; Biliverdin; Cytochrome c; Cob(II)alamin; Siroheme; Cob(I)alamin; Porphobilinogen; Aquacob(III)alamin; Hydroxymethylbilane; Uroporphyrinogen III; Protoporphyrinogen IX; Hemoglobin; Chlorophyllide; Protoporphyrin; Precorrin 2; Uroporphyrin III; 4,5-Dioxopentanoate; Cyanocobalamin; Protochlorophyllide; L-Glutamyl-tRNA(Glu); Transferrin[Fe(II)]2; Dimethylbenzimidazole; Transferrin[Fe(III)]2; (R)-1-Aminopropan-2-ol; Coproporphyrinogen III; Aminoimidazole ribotide; Magnesium protoporphyrin; (S)-4-Amino-5-oxopentanoate; D-1-Aminopropan-2-ol O-phosphate; Magnesium protoporphyrin monomethyl ester; N1-(5-Phospho-alpha-D-ribosyl)-5,6-dimethylbenzimidazole; Chlorophyll a; Chlorophyll b; Uroporphyrinogen I; Uroporphyrin I; Coproporphyrinogen I; Coproporphyrin I; Coproporphyrin III; Precorrin 3A; Cobyrinate; Cobinamide; alpha-Ribazole; Coenzyme F430; Sirohydrochlorin; Apoferritin; Apotransferrin; Oxyhemoglobin; Myoglobin; Cytochrome a; Catalase; Peroxidase; (3Z)-Phycocyanobilin; Bilirubin beta-diglucuronide; L-Urobilinogen; I-Urobilinogen; D-Urobilinogen; L-Urobilin; Urobilin; D-Urobilin; Pheophytin a; Bacteriopheophytin; (3Z)-Phycoerythrobilin; (3Z)-Phytochromobilin; Precorrin 6Y; Precorrin 6X; Hydrogenobyrinate; Precorrin 3B; Precorrin 4; Precorrin 8X; Precorrin 5; Hydrogenobyrinate a,c diamide; Cob(II)yrinate a,c diamide; Cob(I)yrinate a,c diamide; Adenosyl cobyrinate a,c diamide; Adenosyl cobyrinate hexaamide; Adenosyl cobinamide; Adenosyl cobinamide phosphate; Adenosine-GDP-cobinamide; Bacteriochlorophyll a; Bacteriochlorophyll b; Cobalt-sirohydrochlorin; Cobalt-precorrin 4; Cobalt-precorrin 6; Cobalt-dihydro-precorrin 6; Cobalt-precorrin 8; 15,16-Dihydrobiliverdin; 13(1)-Hydroxy-magnesium-protoporphyrin IX 13-monomethyl ester; 13(1)-Oxo-magnesium-protoporphyrin IX 13-monomethyl ester; Divinylprotochlorophyllide; Divinyl chlorophyllide a; Divinylchlorophyll a; Zn-Bacteriochlorophyll a; L-Threonine O-3-phosphate; Fe2+; Fe3+; Heme A; Heme O; Cobalt-precorrin 5A; Cobalt-precorrin 5B; Cobalt-precorrin 7; 7(1)-Hydroxychlorophyllide a; Chlorophyllide b; Cobalt-factor III; Pheophorbide a; Red chlorophyll catabolite; Pyropheophorbide a; Primary fluorescent chlorophyll catabolite; 7(1)-Hydroxychlorophyll a; 3-Vinylbacteriochlorophyllide a; 3-Hydroxyethylbacteriochlorophyllide a; 3-Hydroxyethylchlorophyllide a; Bacteriochlorophyllide a; Bacteriochlorophyllide b; 8-Ethyl-12-methyl-3-vinylbacteriochlorophyllide d; Bacteriochlorophyllide d; Bacteriochlorophyllide c; Bacteriochlorophyll d; Bacteriochlorophyll c; Ferritin; 5-Oxo-delta-bilirubin; Geranylgeranyl bacteriochlorophyllide a; Fe-coproporphyrin III; 8,12-Diethyl-3-vinylbacteriochlorophyllide d; 12-Ethyl-8-propyl-3-vinylbacteriochlorophyllide d; 12-Ethyl-8-isobutyl-3-vinylbacteriochlorophyllide d; 8-Ethyl-12-methylbacteriochlorophyllide d; 8,12-Diethylbacteriochlorophyllide d; 12-Ethyl-8-propylbacteriochlorophyllide d; 12-Ethyl-8-isobutylbacteriochlorophyllide d; Geranylgeranyl bacteriochlorophyllide b; Nickel-sirohydrochlorin; Nickel-sirohydrochlorin a,c-diamide; 15,17(3)-Seco-F430-17(3)-acid; Bacteriochlorophyllide e; Biliverdin-IX-delta; Biliverdin-IX-beta; 5-Hydroxybenzimidazole; 12,18-Didecarboxysiroheme; Dihydro-heme d1; Heme d1; 5-Methoxybenzimidazole; 5-Methoxy-6-methylbenzimidazole

Modules complete in this genome
* Heme biosynthesis, plants and bacteria, glutamate => heme (M00121)
* Cobalamin biosynthesis, cobyrinate a,c-diamide => cobalamin (M00122)
* Siroheme biosynthesis, glutamyl-tRNA => siroheme (M00846)
* Cobalamin biosynthesis, aerobic, uroporphyrinogen III => precorrin 2 => cobyrinate a,c-diamide (M00925)

Related pathways
* Purine metabolism; Alanine, aspartate and glutamate metabolism; Glycine, serine and threonine metabolism; Riboflavin metabolism
